# Ribosome - Conexivisphaera calida
KEGG pathway ccai03010
Organism: Conexivisphaera calida (Prokaryotes > Archaea > Nitrososphaerota > Conexivisphaera)
The steps and any description are KEGG's general ones. This genome's genes are matched to them by orthology.
Class: Genetic Information Processing > Translation

Genes:
  NAS2_0152: Small Subunit Ribosomal RNA [K01977]
  NAS2_0153: Large Subunit Ribosomal RNA [K01980]
  NAS2_0283: SSU ribosomal protein S3Ae [K02984]
  NAS2_0318: SSU ribosomal protein S4e [K02987]
  NAS2_0364: SSU ribosomal protein S6e [K02991]
  NAS2_0143: SSU ribosomal protein S8e [K02995]
  NAS2_1428: SSU ribosomal protein S17e [K02962]
  NAS2_1595: SSU ribosomal protein S19e [K02966]
  NAS2_0371: hypothetical protein [K02974]
  NAS2_0484: hypothetical protein [K02975]
  NAS2_1139: SSU ribosomal protein S26e [K02976]
  NAS2_1622: SSU ribosomal protein S27e [K02978]
  NAS2_0375: SSU ribosomal protein S27Ae [K02977]
  NAS2_0360: SSU ribosomal protein S28e [K02979]
  NAS2_1566: hypothetical protein [K02983]
  NAS2_0352: SSU ribosomal protein Sae [K02967]
  NAS2_0312: SSU ribosomal protein S3e [K02982]
  NAS2_0343: SSU ribosomal protein S9e [K02986]
  NAS2_0326: SSU ribosomal protein S2e [K02988]
  NAS2_0246: SSU ribosomal protein S5e [K02992]
  NAS2_0321: SSU ribosomal protein S15Ae [K02994]
  NAS2_0348: SSU ribosomal protein S16e [K02996]
  NAS2_1626: SSU ribosomal protein S20e [K02946]
  NAS2_0344: SSU ribosomal protein S14e [K02948]
  NAS2_0245: SSU ribosomal protein S23e [K02950]
  NAS2_0342: SSU ribosomal protein S18e [K02952]
  NAS2_0320: SSU ribosomal protein S29e [K02954]
  NAS2_0583: tRNA(U54)-2-thioribothymidine synthetase [K02954]
  NAS2_0280: SSU ribosomal protein S13e [K02956]
  NAS2_0315: SSU ribosomal protein S11e [K02961]
  NAS2_0308: SSU ribosomal protein S15e [K02965]
  NAS2_0305: LSU ribosomal protein L1e [K02930]
  NAS2_0359: LSU ribosomal protein L7Ae [K02936]
  NAS2_0165: LSU ribosomal protein L10e [K02866]
  NAS2_0286: LSU ribosomal protein L15e [K02877]
  NAS2_0346: LSU ribosomal protein L18e [K02883]
  NAS2_0324: LSU ribosomal protein L19e [K02885]
  NAS2_1481: LSU ribosomal protein L21e [K02889]
  NAS2_0361: LSU ribosomal protein L24e [K02896]
  NAS2_0243: hypothetical protein [K02908]
  NAS2_1592: hypothetical protein [K02910]
  NAS2_0323: LSU ribosomal protein L32e [K02912]
  NAS2_1651: hypothetical protein [K02917]
  NAS2_0301: LSU ribosomal protein L37e [K02922]
  NAS2_0182: LSU ribosomal protein L37Ae [K02921]
  NAS2_1593: hypothetical protein [K02924]
  NAS2_1303: hypothetical protein [K02927]
  NAS2_1621: LSU ribosomal protein L44e [K02929]
  NAS2_1582: LSU ribosomal protein L10Ae [K02863]
  NAS2_0307: LSU ribosomal protein L8e [K02886]
  NAS2_0304: LSU ribosomal protein L3e [K02906]
  NAS2_0319: LSU ribosomal protein L11e [K02931]
  NAS2_0322: LSU ribosomal protein L9e [K02933]
  NAS2_1581: LSU ribosomal protein P0 [K02864]
  NAS2_1583: LSU ribosomal protein L12e [K02867]
  NAS2_1549: LSU ribosomal protein L12a [K02869]
  NAS2_0347: LSU ribosomal protein L13Ae [K02871]
  NAS2_0316: LSU ribosomal protein L23e [K02874]
  NAS2_0328: LSU ribosomal protein L27Ae [K02876]
  NAS2_0325: LSU ribosomal protein L5e [K02881]
  NAS2_0311: LSU ribosomal protein L17e [K02890]
  NAS2_0306: LSU ribosomal protein L23Ae [K02892]
  NAS2_0317: LSU ribosomal protein L26e [K02895]
  NAS2_0313: hypothetical protein [K02904]
  NAS2_0327: LSU ribosomal protein L7e [K02907]
